One subsystem of EMBL GEMs Roseiflexus castenholzii DSM 13941, a genome-scale metabolic model of Roseiflexus castenholzii DSM 13941: 24 reactions and 25 genes.
The model file names no subsystems; reactions are grouped by the subsystem or pathway that their identifiers have in BiGG, VMH, KEGG or MetaCyc, so a group may be only a fragment of its pathway.

- L-Aspartate + GTP + IMP → N6-(1,2-Dicarboxyethyl)-AMP + GDP + 2 H+ + Phosphate in the cytosol. Adenylosuccinate synthase (EC 6.3.4.4), encoded by WP_011997978.1.
- N6-(1,2-Dicarboxyethyl)-AMP ⇌ AMP + Fumarate in the cytosol. Adenylsuccinate lyase (EC 4.3.2.2), encoded by WP_012122649.1.
- (S)-2-[5-Amino-1-(5-phospho-D-ribosyl)imidazole-4-carboxamido]succinate ⇌ 5-Amino-1-(5-Phospho-D-ribosyl)imidazole-4-carboxamide + Fumarate in the cytosol. Adenylosuccinate lyase (EC 4.3.2.2), encoded by WP_012122649.1.
- 10-Formyltetrahydrofolate + 5-Amino-1-(5-Phospho-D-ribosyl)imidazole-4-carboxamide ⇌ 5-Formamido-1-(5-phospho-D-ribosyl)imidazole-4-carboxamide + 5,6,7,8-Tetrahydrofolate in the cytosol. Phosphoribosylaminoimidazolecarboxamide formyltransferase (EC 2.1.2.3), encoded by WP_012122781.1.
- H2O + IMP ⇌ 5-Formamido-1-(5-phospho-D-ribosyl)imidazole-4-carboxamide in the cytosol. IMP cyclohydrolase (EC 3.5.4.10), encoded by WP_012122781.1.
- 10-Formyltetrahydrofolate + N1-(5-Phospho-D-ribosyl)glycinamide ⇌ N2-Formyl-N1-(5-phospho-D-ribosyl)glycinamide + H+ + 5,6,7,8-Tetrahydrofolate in the cytosol. Phosphoribosylglycinamide formyltransferase (EC 2.1.2.2), encoded by WP_012121654.1.
- ATP + N2-Formyl-N1-(5-phospho-D-ribosyl)glycinamide + L-Glutamine + H2O → ADP + 2-(Formamido)-N1-(5-phospho-D-ribosyl)acetamidine + L-Glutamate + H+ + Phosphate in the cytosol. Phosphoribosylformylglycinamidine synthase (EC 6.3.5.3), encoded by WP_012120312.1 and WP_012121752.1.
- ATP + 2-(Formamido)-N1-(5-phospho-D-ribosyl)acetamidine → ADP + 5-amino-1-(5-phospho-D-ribosyl)imidazole + 2 H+ + Phosphate in the cytosol. Phosphoribosylaminoimidazole synthase (EC 6.3.3.1), encoded by WP_012120360.1.
- 5-amino-1-(5-phospho-D-ribosyl)imidazole + ATP + Bicarbonate → 5-phosphoribosyl-5-carboxyaminoimidazole + ADP + H+ + Phosphate in the cytosol. Phosphoribosylaminoimidazole carboxylase (EC 6.3.4.18), encoded by WP_041330442.1.
- 5-amino-1-(5-phospho-D-ribosyl)imidazole-4-carboxylate ⇌ 5-phosphoribosyl-5-carboxyaminoimidazole in the cytosol. Phosphoribosylaminoimidazole carboxylase (mutase rxn) (EC 5.4.99.18), encoded by WP_041330442.1.
- L-Aspartate + Carbamoyl phosphate → N-Carbamoyl-L-aspartate + H+ + Phosphate in the cytosol. Aspartate carbamoyltransferase (EC 2.1.3.2), encoded by WP_012120938.1.
- (S)-Dihydroorotate + H2O ⇌ N-Carbamoyl-L-aspartate + H+ in the cytosol. Dihydroorotase (EC 3.5.2.3), encoded by WP_012120939.1 or WP_049768814.1.
- ATP + L-Glutamine + H2O + UTP → ADP + CTP + L-Glutamate + 2 H+ + Phosphate in the cytosol. CTP synthase (glutamine) (EC 6.3.4.2), encoded by WP_012121447.1.
- (S)-Dihydroorotate + Ubiquinone-8 → Orotate + Ubiquinol-8 in the cytosol. Dihydoorotic acid dehydrogenase (quinone8), encoded by WP_012120941.1.
- Orotidine 5'-phosphate + Diphosphate ⇌ Orotate + 5-Phospho-alpha-D-ribose 1-diphosphate in the cytosol. Orotate phosphoribosyltransferase (EC 2.4.2.10), encoded by WP_012120499.1.
- L-Glutamine + H2O + 5-Phospho-alpha-D-ribose 1-diphosphate → L-Glutamate + Diphosphate + 5-Phospho-beta-D-ribosylamine in the cytosol. Glutamine phosphoribosyldiphosphate amidotransferase (EC 2.4.2.14), encoded by WP_049768893.1.
- ATP + Glycine + 5-Phospho-beta-D-ribosylamine ⇌ ADP + N1-(5-Phospho-D-ribosyl)glycinamide + H+ + Phosphate in the cytosol. Phosphoribosylglycinamide synthase (EC 6.3.4.13), encoded by WP_012119112.1 or WP_012121653.1.
- (S)-Dihydroorotate + Menaquinone 8 → Menaquinol 8 + Orotate in the cytosol. Dihydroorotic acid (menaquinone-8), encoded by WP_012120941.1.
- (S)-Dihydroorotate + O2 → Hydrogen peroxide + Orotate in the cytosol. Dihydoorotic acid dehydrogenase  irreversible (EC 1.3.99.11), encoded by WP_012120941.1 or (WP_012120940.1 and WP_012122885.1).
- H2O + IMP + NAD+ → H+ + NADH + Xanthosine 5'-phosphate in the cytosol. IMP dehydrogenase (EC 1.1.1.205), encoded by WP_012119769.1 or WP_041330119.1.
- ATP + Ammonium + Xanthosine 5'-phosphate → AMP + GMP + 2 H+ + Diphosphate in the cytosol. GMP synthase (EC 6.3.5.2), encoded by WP_012120149.1 or WP_012120257.1.
- ATP + L-Glutamine + H2O + Xanthosine 5'-phosphate → AMP + L-Glutamate + GMP + 2 H+ + Diphosphate in the cytosol. GMP synthase (EC 6.3.5.2), encoded by WP_012120149.1 or WP_012120257.1.
- H+ + Orotidine 5'-phosphate → CO2 + UMP in the cytosol. Orotidine-5'-phosphate decarboxylase (EC 4.1.1.23), encoded by WP_012122794.1.
- 5-amino-1-(5-phospho-D-ribosyl)imidazole-4-carboxylate + L-Aspartate + ATP → (S)-2-[5-Amino-1-(5-phospho-D-ribosyl)imidazole-4-carboxamido]succinate + ADP + H+ + Phosphate in the cytosol. Phosphoribosylaminoimidazolesuccinocarboxamide synthase (EC 6.3.2.6), encoded by WP_012120359.1.

Subsystem: Purine and Pyrimidine Biosynthesis